HASPIN: predicted functional interactions
Reactome functional interaction network. Organism: Homo sapiens.

HASPIN has a predicted functional interaction (classifier score) with AURKB (0.91), BIRC5 (0.88), BUB1 (0.92), CDK1 (0.94), CHEK1 (0.88), CIT (0.92), PLK1 (0.94), TOP2A (0.91).